L-methionine biosynthesis via de novo pathway in Bacillus velezensis FZB42

Class: Amino-acid biosynthesis. Proteins placed by automatic annotation (unreviewed entries).

Sub-pathway: L-homoserine from L-aspartate
Step 1 of 3: aspartate kinase (EC 2.7.2.4). Genes: RBAM_004040 (A7Z1C7), dapG (RBAM_016600, A7Z4U7), RBAM_025540 (A7Z7D6)
  L-aspartate + ATP = 4-phospho-L-aspartate + ADP [RHEA:23776]
Step 2 of 3: aspartate-semialdehyde dehydrogenase (EC 1.2.1.11). Genes: asd (RBAM_016590, A7Z4U6)
  L-aspartate 4-semialdehyde + phosphate + NADP(+) = 4-phospho-L-aspartate + NADPH + H(+) [RHEA:24284]
Step 3 of 3: homoserine dehydrogenase (EC 1.1.1.3). Genes: RBAM_029370 (A7Z8E2)
  L-homoserine + NADP(+) = L-aspartate 4-semialdehyde + NADPH + H(+) [RHEA:15761]
